Organism: Solanum lycopersicum
Source: MapMan bin assignment (MapMan store resource 539)

Genes assigned to this bin (1):
- LOC101055519 (Hop-interacting protein THI032)

MapMan bin: Amino acid metabolism > aspartate group amino acid biosynthesis > asparagine > asparagine aminotransaminase
Identifier: 4.2.1.3
Parent bin: Amino acid metabolism > aspartate group amino acid biosynthesis > asparagine
